(R)-pantothenate biosynthesis in Eimeria brunetti

Class: Cofactor biosynthesis. Proteins placed by automatic annotation (unreviewed entries).

Sub-pathway: (R)-pantoate from 3-methyl-2-oxobutanoate
Step 1 of 2: 3-methyl-2-oxobutanoate hydroxymethyltransferase (EC 2.1.2.11). Genes: EBH_0086230 (U6LSD5)
  (6R)-5,10-methylene-5,6,7,8-tetrahydrofolate + 3-methyl-2-oxobutanoate + H2O = 2-dehydropantoate + (6S)-5,6,7,8-tetrahydrofolate [RHEA:11824]
